One subsystem of EMBL GEMs Planococcus maritimus Y42, a genome-scale metabolic model of Planococcus maritimus Y42: 8 reactions and 8 genes.
The model file names no subsystems; reactions are grouped by the subsystem or pathway that their identifiers have in BiGG, VMH, KEGG or MetaCyc, so a group may be only a fragment of its pathway.

1. Acetate kinase, EC 2.7.2.15
   Acetate + ATP ⇌ Acetyl phosphate + ADP  (cytosol)
   Genes: WP_077588681.1

2. Phosphotransacetylase, EC 2.3.1.8
   Acetyl-CoA + Phosphate ⇌ Acetyl phosphate + CoA  (cytosol)
   Genes: WP_077590219.1

3. Acetyl-CoA synthetase, EC 6.2.1.1
   Acetate + ATP + CoA → Acetyl-CoA + AMP + Diphosphate  (cytosol)
   Genes: WP_077588669.1 or (WP_077588669.1 and WP_077590921.1)

4. D-Lactaldehyde NAD+ oxidoreductase (glutathione-formylating)
   Reduced glutathione + D-Lactaldehyde + NAD+ ⇌ H+ + (R)-S-Lactoylglutathione + NADH  (cytosol)

5. D-lactate dehydrogenase, EC 1.1.1.28
   D-Lactate + NAD+ ⇌ H+ + NADH + Pyruvate  (cytosol)

6. Oxaloacetate decarboxylase, EC 4.1.1.3
   H+ + Oxaloacetate → CO2 + Pyruvate  (cytosol)
   Genes: WP_077589704.1

7. Alcohol dehydrogenase  reverse rxn  acetaldehyde   ethanol, EC 1.1.1.71
   Acetaldehyde + H+ + NADH → Ethanol + NAD+  (cytosol)
   Genes: WP_077587853.1 or WP_077590758.1

8. Alcohol dehydrogenase (ethanol), EC 1.1.1.71
   Ethanol + NAD+ ⇌ Acetaldehyde + H+ + NADH  (cytosol)
   Genes: WP_077587853.1 or WP_077590604.1 or WP_077590758.1

Subsystem: Pyruvate metabolism